A KEGG organism pathway
Organism: Hymenobacter cellulosivorans (Prokaryotes > Bacteria > Bacteroidota > Hymenobacter)
Projected from a reference pathway through KEGG orthologs, so not all of it need apply to this organism.

Reaction sequence 1:
Step 1: Starch => D-Glucose 1-phosphate. Starch + Orthophosphate <=> Amylose + D-Glucose 1-phosphate (R02111, EC 2.4.1.1). Catalysed by glycogen phosphorylase: glgP (MUN80_05010); 4-alpha-glucanotransferase: MUN80_03965; pullulanase: pulA (MUN80_03720).
Step 2: D-Glucose 1-phosphate <=> D-Glucose 6-phosphate (R08639, EC 5.4.2.2). Catalysed by phosphoglucomutase: MUN80_22100.

Reaction sequence 2 (genes listed for only part of it):
Step 1: D-Glucose 1-phosphate => UDP-glucose. UTP + D-Glucose 1-phosphate <=> Diphosphate + UDP-glucose (R00289, EC 2.7.7.9). Catalysed by UTP--glucose-1-phosphate uridylyltransferase: MUN80_09100.
Step 2: UDP-glucose => Amylose. Reaction R00292. No gene is listed for this step.
Step 3: From the substrate of step 1: D-Glucose 1-phosphate => ADP-glucose. Reaction R00948. No gene is listed for this step.
Step 4: ADP-glucose => Amylose. ADP-glucose + Amylose <=> ADP + Amylose (R02421, EC 2.4.1.21). Catalysed by starch synthase: MUN80_05320.
Step 5: Amylose <=> Starch (R02110, EC 2.4.1.18). Catalysed by 1,4-alpha-glucan branching enzyme: MUN80_22900, MUN80_23435.

Further reactions:
- alpha,alpha-Trehalose => D-Glucose. alpha,alpha-Trehalose + H2O <=> 2 D-Glucose (R00010, EC 3.2.1.28). Catalysed by alpha,alpha-trehalase: treF (MUN80_04345).
- D-Glucose 6-phosphate <=> D-Fructose 6-phosphate (R00771, EC 5.3.1.9). Catalysed by transaldolase / glucose-6-phosphate isomerase: MUN80_09050.
- UDP-glucose + D-Glucose 6-phosphate => alpha,alpha'-Trehalose 6-phosphate. UDP-glucose + alpha-D-Glucose 6-phosphate <=> UDP + alpha,alpha'-Trehalose 6-phosphate (R02737, EC 2.4.1.15). Catalysed by trehalose 6-phosphate synthase/phosphatase: MUN80_20405.
- alpha,alpha'-Trehalose 6-phosphate => alpha,alpha-Trehalose. alpha,alpha'-Trehalose 6-phosphate + H2O <=> alpha,alpha-Trehalose + Orthophosphate (R02778, EC 3.1.3.12). Catalysed by trehalose 6-phosphate synthase/phosphatase: MUN80_20405.
- Cellobiose => D-Glucose. Cellobiose + H2O <=> 2 D-Glucose (R00306, EC 3.2.1.21). Catalysed by beta-glucosidase: MUN80_04045, MUN80_08230, MUN80_08915, bglX (MUN80_08960), MUN80_09025; beta-glucosidase: MUN80_19430.
- Cellulose => Cellodextrin. Cellulose + H2O <=> Cellulose + Cellodextrin (R11307, EC 3.2.1.4). Catalysed by endoglucanase: MUN80_23325.
- Cellodextrin => Cellobiose + D-Glucose. Cellodextrin + (n-2) H2O <=> (n-2) D-Glucose + Cellobiose (R02887, EC 3.2.1.21). Catalysed by beta-glucosidase: MUN80_04045, MUN80_08230, MUN80_08915, bglX, MUN80_09025; beta-glucosidase: MUN80_19430.
- Cellodextrin <=> Cellobiose (R11308, EC 3.2.1.4). Catalysed by endoglucanase: MUN80_23325.
- Starch => D-Glucose. Starch + H2O <=> D-Glucose + Starch (R01790, EC 3.2.1.3). Catalysed by glucan 1,4-alpha-glucosidase: MUN80_03100, MUN80_03205.
- Starch <=> Dextrin + Maltose (R02112, EC 3.2.1.1). Catalysed by alpha-amylase: MUN80_00765, MUN80_21440.
- Maltose => D-Glucose. Maltose + H2O <=> 2 D-Glucose (R00028, EC 3.2.1.20). Catalysed by alpha-glucosidase: MUN80_23420.
- Maltose => D-Glucose + Amylose. Amylose + n D-Glucose <=> n Maltose (R05196, EC 2.4.1.25). Catalysed by 4-alpha-glucanotransferase: MUN80_03965.
- Dextrin => D-Glucose. Dextrin + H2O <=> D-Glucose + Dextrin (R01791, EC 3.2.1.3). Catalysed by glucan 1,4-alpha-glucosidase: MUN80_03100, MUN80_03205.
- Maltodextrin => Maltose. Maltodextrin + H2O <=> Maltose (R11262, EC 3.2.1.1). Catalysed by alpha-amylase: MUN80_00765, MUN80_21440.
- Sucrose => D-Glucose + D-Fructose. Sucrose + H2O <=> D-Fructose + D-Glucose (R00801, EC 3.2.1.20). Catalysed by alpha-glucosidase: MUN80_23420.
- D-Fructose => D-Fructose 6-phosphate. ATP + D-Fructose <=> ADP + D-Fructose 6-phosphate (R00760, EC 2.7.1.4). Catalysed by fructokinase: MUN80_21195.
- beta-D-Glucoside => D-Glucose. beta-D-Glucoside + H2O <=> D-Glucose + ROH (R03527, EC 3.2.1.21). Catalysed by beta-glucosidase: MUN80_04045, MUN80_08230, MUN80_08915, bglX, MUN80_09025; beta-glucosidase: MUN80_19430.

Compounds on the reference map, across all species:
UDP-glucose; D-Glucose; D-Fructose 6-phosphate; Sucrose; D-Glucose 6-phosphate; D-Fructose; D-Glucose 1-phosphate; Cellobiose; Maltose; Isomaltose; Starch; Dextran; GDP-glucose; ADP-glucose; CDP-glucose; beta-D-Glucose 1-phosphate; alpha,alpha'-Trehalose 6-phosphate; Amylose; Dextrin; Cellulose; beta-D-Glucoside; 1,3-beta-D-Glucan; Cyclomaltodextrin; alpha,alpha-Trehalose; alpha-D-Glucose 1,6-bisphosphate; Levanbiose; Cellodextrin; Maltodextrin; Sucrose 6'-phosphate; Maltose 6'-phosphate; (2,1-beta-D-Fructosyl)n; 6-Phospho-beta-D-glucosyl-(1,4)-D-glucose; 3-Ketosucrose; Levan; 1-alpha-D-[(1->4)-alpha-D-Glucosyl](n-1)-alpha-D-glucopyranoside; Sucrose 6-phosphate; alpha-Maltose 1-phosphate

The pathway described above: Starch and sucrose metabolism - Hymenobacter cellulosivorans
KEGG pathway hcf00500
Class: Metabolism > Carbohydrate metabolism

Modules complete in this genome:
- Glycogen degradation, glycogen => glucose-6P (M00855)

Related pathways:
- Glycolysis / Gluconeogenesis; Mycolic acid biosynthesis; Amino sugar and nucleotide sugar metabolism
